Organism: Roseococcus microcysteis NIBR12, genome GCF_014764365.1 (Alphaproteobacteria); 10 of 11 orthologous groups of one pathway present.

- Gdh, Glucose 1-dehydrogenase (COG1063; EC 1.1.1.47): ICW72_RS01445 (WP_191084603.1, 309 aa), ICW72_RS19960 (WP_191084261.1, 322 aa)
- Gld, Glucose 1-dehydrogenase (COG2303; EC 1.1.5.9): ICW72_RS07115 (WP_191085563.1, 629 aa), ICW72_RS10580 (WP_191082675.1, 522 aa), ICW72_RS11610 (WP_191082855.1, 568 aa), ICW72_RS18600 (WP_191084030.1, 531 aa), ICW72_RS19995 (WP_191084266.1, 543 aa)
- Gnl, Gluconolactonase (COG3386; EC 3.1.1.17): ICW72_RS16515 (WP_223880640.1, 305 aa)
- GntK, Gluconate kinase (COG3265; EC 2.7.1.12): ICW72_RS12675 (WP_191083041.1, 159 aa)
- GntF, Gluconate kinase (COG1070; EC 2.7.1.12): ICW72_RS09355 (WP_191085938.1, 474 aa)
- Gad, Gluconate dehydratase (COG4948; EC 4.2.1.39): ICW72_RS06955 (WP_191085533.1, 379 aa), ICW72_RS06960 (WP_191085534.1, 378 aa), ICW72_RS07730 (WP_191085671.1, 354 aa), ICW72_RS12930 (WP_191083086.1, 383 aa), ICW72_RS19335 (WP_191084154.1, 391 aa)
- CutA, Glyceraldehyde dehydrogenase large chain (COG1529; EC 1.2.99.8): ICW72_RS00515 (WP_191084439.1, 789 aa), ICW72_RS03885 (WP_191085024.1, 781 aa), ICW72_RS07005 (WP_191085543.1, 724 aa), ICW72_RS10150 (WP_191086052.1, 772 aa), ICW72_RS10165 (WP_191082600.1, 772 aa), ICW72_RS13815 (WP_191083238.1, 752 aa), ICW72_RS13935 (WP_191083261.1, 770 aa), ICW72_RS15350 (WP_191086284.1, 795 aa), ICW72_RS20930 (WP_232370765.1, 373 aa), ICW72_RS20935 (WP_232370766.1, 397 aa)
- CutB, Glyceraldehyde dehydrogenase medium chain (COG1319; EC 1.2.99.8): ICW72_RS00520 (WP_191084440.1, 264 aa), ICW72_RS06320 (WP_191085433.1, 245 aa), ICW72_RS10145 (WP_191086051.1, 285 aa), ICW72_RS15360 (WP_191083514.1, 288 aa)
- CutC, Glyceraldehyde dehydrogenase small chain (COG2080; EC 1.2.99.8): ICW72_RS00510 (WP_191084438.1, 167 aa), ICW72_RS06315 (WP_191085432.1, 351 aa), ICW72_RS07000 (WP_191085542.1, 150 aa), ICW72_RS10155 (WP_191086053.1, 160 aa), ICW72_RS15355 (WP_191083513.1, 171 aa)
- GckA, Glycerate 2-kinase (COG2379; EC 2.7.1.165): ICW72_RS07995 (WP_191085711.1, 430 aa)
Not found in this genome: GarK (COG1929)

Pathway or system: Non-phosphorylated Entner-Doudoroff pathway.
